Disease: congenital limbs-face contractures-hypotonia-developmental delay syndrome
Species: Mus musculus
Database: Rat Genome Database disease ontology annotations
Description: A syndrome that is characterized by congenital contractures of the limbs and face, resulting in characteristic facial features, hypotonia, and variable degrees of developmental delay and that has material basis in heterozygous mutation in the NALCN gene on chromosome 13q33.
Identifier: DOID:0081048
Synonyms: CLIFAHDD; CLIFAHDD syndrome; congenital contractures of the limbs and face, hypotonia, and developmental delay
Parent terms: is a autosomal dominant disease; is a autosomal recessive disease; is a syndrome; is a Muscle Hypotonia; is a Congenital Limb Deformities; is a Contracture; is a Developmental Disabilities; is a Craniofacial Abnormalities
Evidence codes: ISO sequence orthology

Genes annotated directly (2):
- Nalcn (sodium leak channel, non-selective): ISO from OMIM; ISO from ClinVar PMID:23749988
- Tsen2 (tRNA splicing endonuclease subunit 2): ISO from ClinVar PMID:25741868
